One subsystem of KBase model GCF_000316575.1, a genome-scale metabolic model of Calothrix sp. PCC 7507: 5 reactions and 5 genes.
The model file names no subsystems; reactions are grouped by the subsystem or pathway that their identifiers have in BiGG, VMH, KEGG or MetaCyc, so a group may be only a fragment of its pathway.

1. Acetyl-CoA:maltose O-acetyltransferase, EC 2.3.1.79
   Acetyl-CoA + Maltose -> CoA + Acetyl-maltose  (cytosol)
   Genes: CAL7507_RS10705
   KEGG R06251

2. Glycolate oxidase
   Glycolate + Ubiquinone-8 <-> Glyoxalate + Ubiquinol-8  (cytosol)
   Genes: CAL7507_RS13235 and CAL7507_RS04920 and CAL7507_RS04925

3. Glycolate oxidase
   Glycolate + Menaquinone 8 -> Glyoxalate + Menaquinol 8  (cytosol)
   Genes: CAL7507_RS13235 and CAL7507_RS04920 and CAL7507_RS04925

4. Glycolate oxidase
   Glycolate + 2-Demethylmenaquinone 8 -> Glyoxalate + 2-Demethylmenaquinol 8  (cytosol)
   Genes: CAL7507_RS13235 and CAL7507_RS04920 and CAL7507_RS04925

5. Amylomaltase (maltohexaose), EC 2.4.1.25
   Maltose + Maltohexaose <-> D-Glucose + Maltoheptaose  (cytosol)
   Genes: CAL7507_RS04005

Genes: CAL7507_RS10705, CAL7507_RS13235, CAL7507_RS04920, CAL7507_RS04925, CAL7507_RS04005

Subsystem: Alternate Carbon Metabolism